Pathway: Other glycan degradation - Fibrella sp. ES10-3-2-2
KEGG pathway fib00511
Organism: Fibrella sp. ES10-3-2-2 (Prokaryotes > Bacteria > Bacteroidota > Fibrella)
Genes are placed on KEGG's reference pathway by orthology. The organism may not use every step.
Class: Metabolism > Glycan biosynthesis and metabolism

Genes
  A6C57_04515: beta-galactosidase [K01190; EC 3.2.1.23]
  A6C57_10615: beta-galactosidase [K01190; EC 3.2.1.23]
  A6C57_21950: beta-galactosidase [K01190; EC 3.2.1.23]
  A6C57_10080: beta-N-acetylhexosaminidase [K12373; EC 3.2.1.52]
  A6C57_19355: beta-N-acetylhexosaminidase [K12373; EC 3.2.1.52]
  A6C57_20175: beta-N-acetylhexosaminidase [K12373; EC 3.2.1.52]
  A6C57_22390: beta-hexosaminidase [K12373; EC 3.2.1.52]
  A6C57_24535: beta-N-acetylhexosaminidase [K12373; EC 3.2.1.52]
  A6C57_08770: alpha-L-fucosidase [K01206; EC 3.2.1.51]
  A6C57_18185: alpha-L-fucosidase [K01206; EC 3.2.1.51]
  A6C57_22405: alpha-L-fucosidase [K01206; EC 3.2.1.51]
  A6C57_09680: alpha-L-fucosidase [K15923; EC 3.2.1.51]
  A6C57_10650: alpha-L-fucosidase [K15923; EC 3.2.1.51]
  A6C57_15350: glycosylasparaginase [K01444; EC 3.5.1.26]
  A6C57_23955: glucosylceramidase [K01201; EC 3.2.1.45]
